# O-Antigen repeat unit biosynthesis - Thiothrix subterranea
KEGG pathway tsb00542
Organism: Thiothrix subterranea (Prokaryotes > Bacteria > other Gammaproteobacteria > Thiothrix)
Projected from a reference pathway through KEGG orthologs, so not all of it need apply to this organism.
Class: Metabolism > Glycan biosynthesis and metabolism

O-antigen is a repetitive glycan polymer synthesized as the most variable part in the lipopolysaccharide (LPS) biosynthesis (map00541). Structural diversity of O-antigen repeat units results from genetic diversity as summarized here for completely sequenced Escherichia coli genomes, many of which are for pathogenic strains.

Genes:
wecA (HMY34_06400): UDP-N-acetylglucosamine--undecaprenyl-phosphate N-acetylglucosaminephosphotransferase [K02851; EC 2.7.8.33, 2.7.8.35]
HMY34_08610: undecaprenyl-phosphate alpha-N-acetylglucosaminyl 1-phosphate transferase [K02851; EC 2.7.8.33, 2.7.8.35]
